AMP biosynthesis via de novo pathway in Flavobacterium haoranii

Class: Purine metabolism. Proteins placed by automatic annotation (unreviewed entries).

Sub-pathway: AMP from IMP
Step 1 of 2: adenylosuccinate synthase (EC 6.3.4.4). Genes: purA (SAMN05444337_2104, A0A1M6JVL8)
  IMP + L-aspartate + GTP = N(6)-(1,2-dicarboxyethyl)-AMP + GDP + phosphate + 2 H(+) [RHEA:15753]
Step 2 of 2: adenylosuccinate lyase (EC 4.3.2.2). Genes: SAMN05444337_2598 (A0A1M6M270)
  N(6)-(1,2-dicarboxyethyl)-AMP = fumarate + AMP [RHEA:16853]
  (2S)-2-[5-amino-1-(5-phospho-beta-D-ribosyl)imidazole-4-carboxamido]succinate = 5-amino-1-(5-phospho-beta-D-ribosyl)imidazole-4-carboxamide + fumarate [RHEA:23920]
